Heme O biosynthesis in Nocardia pseudobrasiliensis

Class: Porphyrin-containing compound metabolism. Proteins placed by automatic annotation (unreviewed entries).

Sub-pathway: heme O from protoheme
Step 1 of 1: heme o synthase (EC 2.5.1.141). Genes: ctaB (DFR76_103351, A0A370I9G8)
  heme b + (2E,6E)-farnesyl diphosphate + H2O = Fe(II)-heme o + diphosphate [RHEA:28070]
